Inositol phosphate metabolism in Mycobacterium tuberculosis variant pinnipedii MP2
Subsystem of AGORA2 Mycobacterium tuberculosis variant pinnipedii MP2, a genome-scale metabolic model of Mycobacterium tuberculosis variant pinnipedii MP2, version 2.01. It holds 4 reactions and 2 genes.
Reactions are grouped by the subsystem they have in other AGORA2 strains.

- 1D-myo-inositol 1-phosphate(2-) <=> D-Glucose 6-phosphate in the cytoplasm. Myo-inositol-1-phosphate isomerase (EC 5.5.1.4), encoded by Mycobacterium_tuberculosis_variant_pinnipedii_MP2__.RAST.CDS.3921.
- H2O + 1D-myo-inositol 1-phosphate(2-) => myo-inositol + phosphate in the cytoplasm. Myo-Inositol 1-Phosphatase (EC 3.1.3.25), encoded by Mycobacterium_tuberculosis_variant_pinnipedii_MP2__.RAST.CDS.769.
- H2O + 1D-myo-inositol 3-phosphate(2-) => myo-inositol + phosphate in the cytoplasm. Myo-Inositol 3-Phosphatase (EC 3.1.3.25), encoded by Mycobacterium_tuberculosis_variant_pinnipedii_MP2__.RAST.CDS.769.
- H2O + 1D-myo-inositol 4-phosphate(2-) => myo-inositol + phosphate in the cytoplasm. Myo-Inositol 4-Phosphatase (EC 3.1.3.25), encoded by Mycobacterium_tuberculosis_variant_pinnipedii_MP2__.RAST.CDS.769.

Genes: Mycobacterium_tuberculosis_variant_pinnipedii_MP2__.RAST.CDS.3921, Mycobacterium_tuberculosis_variant_pinnipedii_MP2__.RAST.CDS.769